Organism: Micromonospora inyonensis. Proteins placed by automatic annotation (unreviewed entries).

Member: coproporphyrinogen III oxidase (coproporphyrin-forming) (EC 1.3.3.15). Genes: GA0074694_5992 (A0A1C6SPM7)
  coproporphyrinogen III + 3 O2 = coproporphyrin III + 3 H2O2 [RHEA:43436]
Member: coproporphyrin ferrochelatase (EC 4.99.1.9). Genes: cpfC (GA0074694_3920, A0A1C6S4N6)
  Fe-coproporphyrin III + 2 H(+) = coproporphyrin III + Fe(2+) [RHEA:49572]

Pathway: protoheme biosynthesis (porphyrin-containing compound metabolism) in Micromonospora inyonensis.
